# Nitrogen metabolism - Providencia stuartii MRSN 2154
KEGG pathway psi00910
Organism: Providencia stuartii MRSN 2154 (Prokaryotes > Bacteria > Enterobacteria > Providencia)
Projected from a reference pathway through KEGG orthologs, so not all of it need apply to this organism.
Class: Metabolism > Energy metabolism

The biological process of the nitrogen cycle is a complex interplay among different microorganisms catalyzing different reactions, where nitrogen is found in various oxidation states ranging from +5 in nitrate to -3 in ammonia. The core nitrogen cycle involves four reduction pathways and two oxidation pathways. Nitrogen fixation is the process of reducing atmospheric molecular nitrogen to ammonia, a biologically useful reduced form incorporated into amino acids and other vital compounds. The ability of fixing atmospheric nitrogen by the nitrogenase enzyme complex is present in restricted prokaryotes (diazotrophs). The other reduction pathways are assimilatory nitrate reduction and dissimilatory nitrate reduction both for conversion to ammonia, and denitrification. Denitrification is a respiration in which nitrate or nitrite is reduced as a terminal electron acceptor under low oxygen or anoxic conditions, producing gaseous nitrogen compounds (N2, NO and N2O) to the atmosphere. The two oxidation pathways are nitrification and anaerobic ammonium oxidation (anammox). Nitrification is the oxidation of ammonia (NH3) with oxygen into nitrite followed by the oxidation of nitrite into nitrate. The first step is performed by ammonia-oxidizing microorganisms (e.g., Nitrosomonas and Nitrosococcus) and the second step by nitrite-oxidizing microorganisms (e.g., Nitrobacter). Anammox is a biochemical process of oxidizing ammonium (NH4+) into dinitrogen gas (N2) using nitrite as an electron acceptor. It occurs in the anammoxosome, a membrane bound compartment inside the cytoplasm, of anammox bacteria (e.g., Planctomycetes).

[Dissimilatory nitrate reduction, nitrate => ammonia (module M00530, partly present)]
Step 1: Nitrate => Nitrite. Nitrite + Acceptor + H2O <=> Nitrate + Reduced acceptor (R00798, EC 1.7.99.-). Catalysed by nitrate reductase / nitrite oxidoreductase, alpha subunit: S70_07650; nitrate reductase / nitrite oxidoreductase, beta subunit: S70_07645; nitrate reductase gamma subunit: S70_07635; nitrate reductase (cytochrome): S70_04315; nitrate reductase (cytochrome), electron transfer subunit: napB (S70_04300). Alternatively: Nitrate + Hydroquinone <=> Nitrite + Quinone + H2O (R09497, EC 1.7.5.1). Catalysed by nitrate reductase / nitrite oxidoreductase, alpha subunit: S70_07650; nitrate reductase / nitrite oxidoreductase, beta subunit: S70_07645; nitrate reductase gamma subunit: S70_07635. Alternatively: 2 Ferrocytochrome + Nitrate <=> 2 Ferricytochrome + Nitrite + H2O (R03071, EC 1.9.6.1). Catalysed by nitrate reductase (cytochrome): S70_04315.
Step 2: Nitrite => Ammonia. Ammonia + 2 H2O + 6 Ferricytochrome c <=> Nitrite + 6 Ferrocytochrome c + 6 H+ (R05712, EC 1.7.2.2). Catalysed by nitrite reductase (cytochrome c-552): nrfA (S70_04330).

[Further reactions]
  Carbamoyl phosphate => Carbamate. ATP + Carbamate <=> ADP + Carbamoyl phosphate (R01395, EC 2.7.2.2). Catalysed by carbamate kinase: S70_09685.
  Ammonia => L-Glutamine. ATP + L-Glutamate + Ammonia <=> ADP + Orthophosphate + L-Glutamine (R00253, EC 6.3.1.2). Catalysed by glutamine synthetase: glnA (S70_09120).
  L-Glutamate <=> Ammonia. L-Glutamate + NADP+ + H2O <=> 2-Oxoglutarate + Ammonia + NADPH + H+ (R00248, EC 1.4.1.13, 1.4.1.4). Catalysed by glutamate dehydrogenase (NADP+): S70_09995; glutamate synthase (NADPH) large chain: gltB (S70_14175); glutamate synthase (NADPH) small chain: gltD (S70_14170).
  L-Glutamine => L-Glutamate. 2 L-Glutamate + NADP+ <=> L-Glutamine + 2-Oxoglutarate + NADPH + H+ (R00114, EC 1.4.1.13). Catalysed by glutamate synthase (NADPH) large chain: gltB; glutamate synthase (NADPH) small chain: gltD.
  CO2 => HCO3-. HCO3- + H+ <=> CO2 + H2O (R10092, EC 4.2.1.1). Catalysed by carbonic anhydrase: S70_05205.
  Hydroxylamine => Ammonia. Ammonia + NAD+ + H2O <=> Hydroxylamine + NADH + H+ (R00143, EC 1.7.99.1). Catalysed by hydroxylamine reductase: S70_04070.
  2-Nitropropane => Nitrite. Ethylnitronate + Oxygen + Reduced FMN <=> Acetaldehyde + Nitrite + FMN + H2O (R00025, EC 1.13.12.16). Catalysed by nitronate monooxygenase: S70_08915.

[Other genes on the map]
  S70_07655: nitrite extrusion protein [K02575]

[Compounds on the reference map, across all species]
Oxygen; CO2; Ammonia; L-Glutamate; Formate; L-Glutamine; Nitrite; Carbamoyl phosphate; Hydroxylamine; Nitrate; HCO3-; Formamide; Nitric oxide; Nitrogen; Nitrile; Nitrous oxide; Cyanate; Carbamate; Hydrazine; Nitroalkane

[Related pathways]
  Arginine biosynthesis; Alanine, aspartate and glutamate metabolism; Cyanoamino acid metabolism; Glyoxylate and dicarboxylate metabolism; Methane metabolism; Other carbon fixation pathways
